# Inositol phosphate metabolism - Anopheles moucheti
KEGG pathway amou00562
Organism: Anopheles moucheti (Eukaryotes > Animals > Insects > Diptera)
Projected from a reference pathway through KEGG orthologs, so not all of it need apply to this organism.
Class: Metabolism > Carbohydrate metabolism

[Inositol phosphate metabolism, PI=> PIP2 => Ins(1,4,5)P3 => Ins(1,3,4,5)P4 (module M00130, complete in this genome)]
1. 1-Phosphatidyl-D-myo-inositol => 1-Phosphatidyl-1D-myo-inositol 4-phosphate. ATP + 1-Phosphatidyl-D-myo-inositol <=> ADP + 1-Phosphatidyl-1D-myo-inositol 4-phosphate (R03361, EC 2.7.1.67). Catalysed by phosphatidylinositol 4-kinase A: Pi4KIIIalpha (128301562); phosphatidylinositol 4-kinase type 2: Pi4KIIalpha (128309884); phosphatidylinositol 4-kinase B: fwd (128300555).
2. 1-Phosphatidyl-1D-myo-inositol 4-phosphate => 1-Phosphatidyl-D-myo-inositol 4,5-bisphosphate. ATP + 1-Phosphatidyl-1D-myo-inositol 4-phosphate <=> ADP + 1-Phosphatidyl-D-myo-inositol 4,5-bisphosphate (R03469, EC 2.7.1.68). Catalysed by 1-phosphatidylinositol-4-phosphate 5-kinase: PIP5K59B (128305166).
3. 1-Phosphatidyl-D-myo-inositol 4,5-bisphosphate => D-myo-Inositol 1,4,5-trisphosphate. 1-Phosphatidyl-D-myo-inositol 4,5-bisphosphate + H2O <=> D-myo-Inositol 1,4,5-trisphosphate + 1,2-Diacyl-sn-glycerol (R03435, EC 3.1.4.11). Catalysed by phosphatidylinositol phospholipase C, gamma-1: sl (128303280); phosphatidylinositol phospholipase C, beta: norpA (128309931), Plc21C (128305570); phosphatidylinositol phospholipase C, epsilon: 128299755.
4. D-myo-Inositol 1,4,5-trisphosphate => 1D-myo-Inositol 1,3,4,5-tetrakisphosphate. ATP + D-myo-Inositol 1,4,5-trisphosphate <=> ADP + 1D-myo-Inositol 1,3,4,5-tetrakisphosphate (R03433, EC 2.7.1.127). Catalysed by 1D-myo-inositol-triphosphate 3-kinase: 128309917, IP3K1 (128301905).

[Inositol phosphate metabolism, Ins(1,3,4,5)P4 => Ins(1,3,4)P3 => myo-inositol (module M00131, partly present)]
1. 1D-myo-Inositol 1,3,4,5-tetrakisphosphate => 1D-myo-Inositol 1,3,4-trisphosphate. 1D-myo-Inositol 1,3,4,5-tetrakisphosphate + H2O <=> 1D-myo-Inositol 1,3,4-trisphosphate + Orthophosphate (R03430, EC 3.1.3.56). Catalysed by inositol polyphosphate 5-phosphatase INPP5J/K: 128310628.
2. 1D-myo-Inositol 1,3,4-trisphosphate => D-myo-Inositol 3,4-bisphosphate. 1D-myo-Inositol 1,3,4-trisphosphate + H2O <=> D-myo-Inositol 3,4-bisphosphate + Orthophosphate (R03427, EC 3.1.3.57). Catalysed by inositol polyphosphate 1-phosphatase: Ipp (128307461).
3. D-myo-Inositol 3,4-bisphosphate => 1D-myo-Inositol 3-phosphate. D-myo-Inositol 3,4-bisphosphate + H2O <=> 1D-myo-Inositol 3-phosphate + Orthophosphate (R04372, EC 3.1.3.66). Catalysed by inositol polyphosphate-4-phosphatase: 128307079.
4. 1D-myo-Inositol 3-phosphate => myo-Inositol. 1D-myo-Inositol 3-phosphate + H2O <=> myo-Inositol + Orthophosphate (R01187, EC 3.1.3.25). Catalysed by myo-inositol-1(or 4)-monophosphatase: 128305882.

[Inositol phosphate metabolism, Ins(1,3,4)P3 => phytate (module M00132, partly present)]
1. 1D-myo-Inositol 1,3,4-trisphosphate => 1D-myo-Inositol 1,3,4,6-tetrakisphosphate. Reaction R03429. No gene is listed for this step.
2. 1D-myo-Inositol 1,3,4,6-tetrakisphosphate => 1D-myo-Inositol 1,3,4,5,6-pentakisphosphate. ATP + 1D-myo-Inositol 1,3,4,6-tetrakisphosphate <=> ADP + 1D-myo-Inositol 1,3,4,5,6-pentakisphosphate (R03478, EC 2.7.1.140). Catalysed by inositol-polyphosphate multikinase: 128310532, 128306097.
3. 1D-myo-Inositol 1,3,4,5,6-pentakisphosphate => Phytic acid. Phytic acid + ADP <=> 1D-myo-Inositol 1,3,4,5,6-pentakisphosphate + ATP (R05202, EC 2.7.1.158). Catalysed by inositol-pentakisphosphate 2-kinase: Ipk1 (128300725).

[Further reactions]
1-Phosphatidyl-D-myo-inositol => Inositol 1-phosphate. 1-Phosphatidyl-D-myo-inositol + H2O <=> Inositol 1-phosphate + 1,2-Diacyl-sn-glycerol (R03332, EC 3.1.4.11). Catalysed by phosphatidylinositol phospholipase C, gamma-1: sl; phosphatidylinositol phospholipase C, beta: norpA, Plc21C; phosphatidylinositol phospholipase C, epsilon: 128299755.
Inositol 1-phosphate => myo-Inositol. Inositol 1-phosphate + H2O <=> myo-Inositol + Orthophosphate (R01185, EC 3.1.3.25). Catalysed by myo-inositol-1(or 4)-monophosphatase: 128305882.
3-Oxopropanoate => Acetyl-CoA. 3-Oxopropanoate + CoA + NAD+ <=> Acetyl-CoA + CO2 + NADH + H+ (R00705, EC 1.2.1.18, 1.2.1.27). Catalysed by malonate-semialdehyde dehydrogenase (acetylating) / methylmalonate-semialdehyde dehydrogenase: 128310779.
3-Oxopropanoate => Acetyl-CoA. 3-Oxopropanoate + CoA + NADP+ <=> Acetyl-CoA + CO2 + NADPH + H+ (R00706, EC 1.2.1.18). Catalysed by malonate-semialdehyde dehydrogenase (acetylating) / methylmalonate-semialdehyde dehydrogenase: 128310779.
Glycerone phosphate => D-Glyceraldehyde 3-phosphate. D-Glyceraldehyde 3-phosphate <=> Glycerone phosphate (R01015, EC 5.3.1.1). Catalysed by triosephosphate isomerase (TIM): Tpi (128303179).
myo-Inositol => D-Glucuronate. myo-Inositol + Oxygen <=> D-Glucuronate + H2O (R01184, EC 1.13.99.1). Catalysed by inositol oxygenase: 128298053.
myo-Inositol => 1-Phosphatidyl-D-myo-inositol. CDP-diacylglycerol + myo-Inositol <=> CMP + 1-Phosphatidyl-D-myo-inositol (R01802, EC 2.7.8.11). Catalysed by CDP-diacylglycerol--inositol 3-phosphatidyltransferase: Pis (128296685).
1-Phosphatidyl-D-myo-inositol => 1-Phosphatidyl-1D-myo-inositol 3-phosphate. ATP + 1-Phosphatidyl-D-myo-inositol <=> ADP + 1-Phosphatidyl-1D-myo-inositol 3-phosphate (R03362, EC 2.7.1.137, 2.7.1.154). Catalysed by phosphatidylinositol 3-kinase: Pi3K59F (128300422); phosphatidylinositol-4-phosphate 3-kinase: Pi3K68D (128307580).
1-Phosphatidyl-D-myo-inositol 4,5-bisphosphate => 1-Phosphatidyl-1D-myo-inositol 4-phosphate. 1-Phosphatidyl-D-myo-inositol 4,5-bisphosphate + H2O <=> 1-Phosphatidyl-1D-myo-inositol 4-phosphate + Orthophosphate (R04404, EC 3.1.3.36). Catalysed by inositol polyphosphate 5-phosphatase INPP5B/F: Ocrl (128307893); inositol polyphosphate 5-phosphatase INPP5E: INPP5E (128301894); synaptojanin: Synj (128297478).
1-Phosphatidyl-1D-myo-inositol 4-phosphate => 1-Phosphatidyl-1D-myo-inositol 3,4-bisphosphate. ATP + 1-Phosphatidyl-1D-myo-inositol 4-phosphate <=> ADP + 1-Phosphatidyl-1D-myo-inositol 3,4-bisphosphate (R05795, EC 2.7.1.154). Catalysed by phosphatidylinositol-4-phosphate 3-kinase: Pi3K68D.
1-Phosphatidyl-1D-myo-inositol 3,4-bisphosphate => 1-Phosphatidyl-1D-myo-inositol 3-phosphate. 1-Phosphatidyl-1D-myo-inositol 3,4-bisphosphate + H2O <=> 1-Phosphatidyl-1D-myo-inositol 3-phosphate + Orthophosphate (R07299, EC 3.1.3.66). Catalysed by inositol polyphosphate-4-phosphatase: 128307079.
1-Phosphatidyl-1D-myo-inositol 3-phosphate => 1-Phosphatidyl-1D-myo-inositol 3,5-bisphosphate. ATP + 1-Phosphatidyl-1D-myo-inositol 3-phosphate <=> ADP + 1-Phosphatidyl-1D-myo-inositol 3,5-bisphosphate (R05802, EC 2.7.1.150). Catalysed by 1-phosphatidylinositol-3-phosphate 5-kinase: fab1 (128303740).
1-Phosphatidyl-1D-myo-inositol 3,5-bisphosphate => 1-Phosphatidyl-1D-myo-inositol 5-phosphate. 1-Phosphatidyl-1D-myo-inositol 3,5-bisphosphate + H2O <=> 1-Phosphatidyl-1D-myo-inositol 5-phosphate + Orthophosphate (R10928, EC 3.1.3.95). Catalysed by myotubularin-related protein 1/2: mtm (128300445); myotubularin-related protein 3/4: 128304674; myotubularin-related protein 6/7/8: Mtmr6 (128300766); myotubularin-related protein 14: EDTP (128301211).
1-Phosphatidyl-D-myo-inositol 4,5-bisphosphate => Phosphatidylinositol-3,4,5-trisphosphate. ATP + 1-Phosphatidyl-D-myo-inositol 4,5-bisphosphate <=> ADP + Phosphatidylinositol-3,4,5-trisphosphate (R04545, EC 2.7.1.153). Catalysed by phosphatidylinositol-4,5-bisphosphate 3-kinase catalytic subunit alpha/beta/delta: Pi3K92E (128306871).
Phosphatidylinositol-3,4,5-trisphosphate => 1-Phosphatidyl-1D-myo-inositol 3,4-bisphosphate. Phosphatidylinositol-3,4,5-trisphosphate + H2O <=> 1-Phosphatidyl-1D-myo-inositol 3,4-bisphosphate + Orthophosphate (R09827, EC 3.1.3.36). Catalysed by inositol polyphosphate 5-phosphatase INPP5B/F: Ocrl; inositol polyphosphate 5-phosphatase INPP5E: INPP5E; synaptojanin: Synj.
1-Phosphatidyl-1D-myo-inositol 3,5-bisphosphate => 1-Phosphatidyl-1D-myo-inositol 3-phosphate. 1-Phosphatidyl-1D-myo-inositol 3,5-bisphosphate + H2O <=> 1-Phosphatidyl-1D-myo-inositol 3-phosphate + Orthophosphate (R12124, EC 3.1.3.-). Catalysed by phosphatidylinositol 3,5-bisphosphate 5-phosphatase: FIG4 (128306694).
1-Phosphatidyl-1D-myo-inositol 4-phosphate => 1-Phosphatidyl-D-myo-inositol. 1-Phosphatidyl-1D-myo-inositol 4-phosphate + H2O <=> 1-Phosphatidyl-D-myo-inositol + Orthophosphate (R11680, EC 3.1.3.-). Catalysed by phosphatidylinositol 4-phosphatase: Sac1 (128306834); phosphatidylinositol 4-phosphatase: sp3 (128306860).
D-myo-Inositol 1,4,5-trisphosphate => 1D-myo-Inositol 1,4-bisphosphate. D-myo-Inositol 1,4,5-trisphosphate + H2O <=> 1D-myo-Inositol 1,4-bisphosphate + Orthophosphate (R03394, EC 3.1.3.56). Catalysed by inositol polyphosphate 5-phosphatase INPP5J/K: 128310628.
1D-myo-Inositol 1,4-bisphosphate => myo-Inositol 4-phosphate. 1D-myo-Inositol 1,4-bisphosphate + H2O <=> myo-Inositol 4-phosphate + Orthophosphate (R03393, EC 3.1.3.57). Catalysed by inositol polyphosphate 1-phosphatase: Ipp.
myo-Inositol 4-phosphate => myo-Inositol. myo-Inositol 4-phosphate + H2O <=> myo-Inositol + Orthophosphate (R01186, EC 3.1.3.25). Catalysed by myo-inositol-1(or 4)-monophosphatase: 128305882.
D-myo-Inositol 1,4,5-trisphosphate => 1D-myo-Inositol 1,4,5,6-tetrakisphosphate. ATP + D-myo-Inositol 1,4,5-trisphosphate <=> ADP + 1D-myo-Inositol 1,4,5,6-tetrakisphosphate (R05800, EC 2.7.1.151). Catalysed by inositol-polyphosphate multikinase: 128310532, 128306097.
1D-myo-Inositol 1,4,5,6-tetrakisphosphate => 1D-myo-Inositol 1,3,4,5,6-pentakisphosphate. ATP + 1D-myo-Inositol 1,4,5,6-tetrakisphosphate <=> ADP + 1D-myo-Inositol 1,3,4,5,6-pentakisphosphate (R05801, EC 2.7.1.151). Catalysed by inositol-polyphosphate multikinase: 128310532, 128306097.
1D-myo-Inositol 1,3,4,5-tetrakisphosphate => D-myo-Inositol 1,4,5-trisphosphate. 1D-myo-Inositol 1,3,4,5-tetrakisphosphate + H2O <=> D-myo-Inositol 1,4,5-trisphosphate + Orthophosphate (R03434, EC 3.1.3.62). Catalysed by multiple inositol-polyphosphate phosphatase / 2,3-bisphosphoglycerate 3-phosphatase: Mipp1 (128300355), Mipp2 (128296730).
D-Glucose 6-phosphate <=> 1D-myo-Inositol 3-phosphate (R07324, EC 5.5.1.4). Catalysed by myo-inositol-1-phosphate synthase: Inos (128309623).

[Compounds on the reference map, across all species]
Acetyl-CoA; D-Glucose 6-phosphate; Glycerone phosphate; D-Glyceraldehyde 3-phosphate; myo-Inositol; D-Glucuronate; 3-Oxopropanoate; D-Tagaturonate; 1,2-Diacyl-sn-glycerol; 2,4,6/3,5-Pentahydroxycyclohexanone; Inositol 1-phosphate; 1-Phosphatidyl-D-myo-inositol; Phytic acid; 1D-myo-Inositol 1,4-bisphosphate; 1D-myo-Inositol 1,3,4-trisphosphate; D-myo-Inositol 1,4,5-trisphosphate; 1D-myo-Inositol 1,3,4,5-tetrakisphosphate; 1-Phosphatidyl-1D-myo-inositol 4-phosphate; 1D-myo-Inositol 1,3,4,5,6-pentakisphosphate; myo-Inositol 4-phosphate; D-Bornesitol; L-Bornesitol; 1D-myo-Inositol 3-phosphate; D-myo-Inositol 1,3-bisphosphate; D-myo-Inositol 3,4-bisphosphate; 3D-3,5/4-Trihydroxycyclohexane-1,2-dione; 1D-myo-Inositol 1,3,4,6-tetrakisphosphate; 1D-myo-Inositol 3,4,5,6-tetrakisphosphate; 1-Phosphatidyl-1D-myo-inositol 3-phosphate; D-myo-Inositol 1,2,4,5,6-pentakisphosphate; Inositol 1,2,3,5,6-pentakisphosphate; 1-Phosphatidyl-D-myo-inositol 4,5-bisphosphate; Phosphatidylinositol-3,4,5-trisphosphate; scyllo-Inositol; 2-Deoxy-5-keto-D-gluconic acid; 2-Deoxy-5-keto-D-gluconic acid 6-phosphate; 1-Phosphatidyl-1D-myo-inositol 3,4-bisphosphate; 1D-myo-Inositol 1,4,5,6-tetrakisphosphate; 1-Phosphatidyl-1D-myo-inositol 3,5-bisphosphate; 1-Phosphatidyl-1D-myo-inositol 5-phosphate; 5-Deoxy-D-glucuronate; CDP-1L-myo-inositol; Bis(1L-myo-inositol)-3,1'-phosphate 1-phosphate; 1D-chiro-Inositol; 1-Keto-D-chiro-inositol; 3-Dehydro-scyllo-inosose; 5-Dehydro-L-gluconate

[Modules complete in this genome]
Inositol phosphate metabolism, PI=> PIP2 => Ins(1,4,5)P3 => Ins(1,3,4,5)P4 (M00130)

[Related pathways]
Glycolysis / Gluconeogenesis; Citrate cycle (TCA cycle); Pentose and glucuronate interconversions; Glycerophospholipid metabolism
